Lanosterol biosynthesis in Chunga burmeisteri

Class: Terpene metabolism. Proteins placed by automatic annotation (unreviewed entries).

Sub-pathway: lanosterol from farnesyl diphosphate
Step 1 of 3: squalene synthase (EC 2.5.1.21). Genes: Fdft1 (CHUBUR_R14601, A0A7K5H364)
  2 (2E,6E)-farnesyl diphosphate + NADPH + H(+) = squalene + 2 diphosphate + NADP(+) [RHEA:32295]
  2 (2E,6E)-farnesyl diphosphate + NADH + H(+) = squalene + 2 diphosphate + NAD(+) [RHEA:32299]
  presqualene diphosphate + NADPH + H(+) = squalene + diphosphate + NADP(+) [RHEA:22232]
  2 (2E,6E)-farnesyl diphosphate = presqualene diphosphate + diphosphate [RHEA:22672]
  presqualene diphosphate + NADH + H(+) = squalene + diphosphate + NAD(+) [RHEA:22228]
Step 2 of 3: squalene monooxygenase (EC 1.14.14.17). Genes: Sqle (CHUBUR_R08493, A0A7K5GJU2)
  squalene + reduced [NADPH--hemoprotein reductase] + O2 = (S)-2,3-epoxysqualene + oxidized [NADPH--hemoprotein reductase] + H2O + H(+) [RHEA:25282]
